Protein lipoylation via endogenous pathway in Derxia gummosa DSM 723

Class: Protein modification. Proteins placed by automatic annotation (unreviewed entries).

Sub-pathway: protein N(6)-(lipoyl)lysine from octanoyl-[acyl-carrier-protein]
Step 2 of 2: lipoyl synthase (EC 2.8.1.8). Genes: lipA (A0A8B6X245)
  [[Fe-S] cluster scaffold protein carrying a second [4Fe-4S](2+) cluster] + N(6)-octanoyl-L-lysyl-[protein] + 2 oxidized [2Fe-2S]-[ferredoxin] + 2 S-adenosyl-L-methionine + 4 H(+) = [[Fe-S] cluster scaffold protein] + N(6)-[(R)-dihydrolipoyl]-L-lysyl-[protein] + 4 Fe(3+) + 2 hydrogen sulfide + 2 5'-deoxyadenosine + 2 L-methionine + 2 reduced [2Fe-2S]-[ferredoxin] [RHEA:16585]
